MapMan bin: RNA biosynthesis > RNA polymerase II-dependent transcription > transcription initiation > TFIIh basal transcription factor complex > CAK kinase module > cyclin-dependent kinase component
Species: Tripterygium wilfordii
Database: MapMan bin assignment (PLAZA 5.0)
Identifier: 15.3.3.5.2.2
Parent bin: RNA biosynthesis > RNA polymerase II-dependent transcription > transcription initiation > TFIIh basal transcription factor complex > CAK kinase module

Genes assigned to this bin (2):
- TWI15G1070
- TWI60G0025
